XMP biosynthesis via de novo pathway in Candidatus Nitrosocaldus cavascurensis

Class: Purine metabolism. Proteins placed by automatic annotation (unreviewed entries).

Sub-pathway: XMP from IMP
Step 1 of 1: IMP dehydrogenase (EC 1.1.1.205). Genes: guaB (NCAV_0159, A0A2K5AP23)
  IMP + NAD(+) + H2O = XMP + NADH + H(+) [RHEA:11708]
